Pathway: Lysine degradation - Phytohabitans suffuscus
KEGG pathway psuu00310
Organism: Phytohabitans suffuscus (Prokaryotes > Bacteria > Actinomycetota > Phytohabitans)
Derived from the reference map by orthology, which does not show that the pathway is active here.
Class: Metabolism > Amino acid metabolism

[Lysine degradation, bacteria, L-lysine => glutarate => succinate/acetyl-CoA (module M00957, partly present)]
1. L-Lysine => 5-Aminopentanamide. L-Lysine + Oxygen <=> 5-Aminopentanamide + CO2 + H2O (R00449, EC 1.13.12.2). Catalysed by lysine 2-monooxygenase: Psuf_016500.
2. 5-Aminopentanamide => 5-Aminopentanoate. Reaction R02273. No gene is listed for this step.
3. 5-Aminopentanoate <=> 5-Oxopentanoate. 5-Aminopentanoate + 2-Oxoglutarate <=> 5-Oxopentanoate + L-Glutamate (R02274, EC 2.6.1.48). Catalysed by 4-aminobutyrate aminotransferase / (S)-3-amino-2-methylpropionate transaminase / 5-aminovalerate transaminase: gabT_2 (Psuf_070910), gabT_3 (Psuf_072130), gabT_1 (Psuf_023690).
4. 5-Oxopentanoate <=> Glutarate. 5-Oxopentanoate + NAD+ + H2O <=> Glutarate + NADH + H+ (R02401, EC 1.2.1.20). Catalysed by succinate-semialdehyde dehydrogenase / glutarate-semialdehyde dehydrogenase: Psuf_046540, Psuf_070920, ssdA (Psuf_071220), gabD (Psuf_086320), Psuf_018430.
5. Glutarate + 2-Oxoglutarate => (S)-2-Hydroxyglutarate + Succinate. Reaction R12216. No gene is listed for this step.
6. (S)-2-Hydroxyglutarate => 2-Oxoglutarate. (S)-2-Hydroxyglutarate + Quinone <=> 2-Oxoglutarate + Hydroquinone (R12217, EC 1.1.5.13). Catalysed by (S)-2-hydroxyglutarate dehydrogenase: Psuf_051340.
7. From the product of step 4: Glutarate => Glutaryl-CoA. Reaction R13035. No gene is listed for this step.
8. Glutaryl-CoA => Crotonoyl-CoA. Glutaryl-CoA + Electron-transferring flavoprotein <=> Crotonoyl-CoA + Reduced electron-transferring flavoprotein + CO2 (R02488, EC 1.3.8.6). Catalysed by glutaryl-CoA dehydrogenase: Psuf_072260, Psuf_094060.
9. Crotonoyl-CoA => (S)-3-Hydroxybutanoyl-CoA. (S)-3-Hydroxybutanoyl-CoA <=> Crotonoyl-CoA + H2O (R03026, EC 4.2.1.17). Catalysed by enoyl-CoA hydratase: Psuf_047520, Psuf_059350; 3-hydroxyacyl-CoA dehydrogenase / enoyl-CoA hydratase / 3-hydroxybutyryl-CoA epimerase: Psuf_001520.
10. (S)-3-Hydroxybutanoyl-CoA <=> Acetoacetyl-CoA. (S)-3-Hydroxybutanoyl-CoA + NAD+ <=> Acetoacetyl-CoA + NADH + H+ (R01975, EC 1.1.1.35). Catalysed by 3-hydroxyacyl-CoA dehydrogenase / enoyl-CoA hydratase / 3-hydroxybutyryl-CoA epimerase: Psuf_001520.
11. Acetoacetyl-CoA => Acetyl-CoA. 2 Acetyl-CoA <=> CoA + Acetoacetyl-CoA (R00238, EC 2.3.1.16, 2.3.1.9). Catalysed by acetyl-CoA C-acetyltransferase: Psuf_034250, atoB_1 (Psuf_042650), Psuf_047010, atoB_2 (Psuf_059250), Psuf_001530, Psuf_093900.

[Further reactions]
* Enzyme N6-(dihydrolipoyl)lysine => Enzyme N6-(lipoyl)lysine. Enzyme N6-(dihydrolipoyl)lysine + NAD+ <=> Enzyme N6-(lipoyl)lysine + NADH + H+ (R07618, EC 1.8.1.4). Catalysed by dihydrolipoyl dehydrogenase: Psuf_013520, pdhD_2 (Psuf_088530).
* L-Lysine <=> (3S)-3,6-Diaminohexanoate (R00461, EC 5.4.3.2). Catalysed by lysine 2,3-aminomutase: kamA (Psuf_079120).
* (3S)-3,6-Diaminohexanoate <=> (3S,5S)-3,5-Diaminohexanoate (R03275, EC 5.4.3.3). Catalysed by beta-lysine 5,6-aminomutase alpha subunit: Psuf_079150; beta-lysine 5,6-aminomutase beta subunit: Psuf_079160.
* (3S,5S)-3,5-Diaminohexanoate <=> (S)-5-Amino-3-oxohexanoic acid. (3S,5S)-3,5-Diaminohexanoate + H2O + NAD+ <=> (S)-5-Amino-3-oxohexanoic acid + Ammonia + NADH + H+ (R03349, EC 1.4.1.11). Catalysed by L-erythro-3,5-diaminohexanoate dehydrogenase: kdd (Psuf_079130).
* (S)-5-Amino-3-oxohexanoic acid => Acetoacetate + L-3-Aminobutyryl-CoA. (S)-5-Amino-3-oxohexanoic acid + Acetyl-CoA <=> L-3-Aminobutyryl-CoA + Acetoacetate (R10564, EC 2.3.1.247). Catalysed by 3-keto-5-aminohexanoate cleavage enzyme: Psuf_027980.
* L-3-Aminobutyryl-CoA => Crotonoyl-CoA. L-3-Aminobutyryl-CoA <=> Crotonoyl-CoA + Ammonia (R03030, EC 4.3.1.14). Catalysed by 3-aminobutyryl-CoA ammonia-lyase: Psuf_079170.
* D-Lysine <=> (2R,5S)-2,5-Diaminohexanoate (R02852, EC 5.4.3.3). Catalysed by beta-lysine 5,6-aminomutase alpha subunit: Psuf_079150; beta-lysine 5,6-aminomutase beta subunit: Psuf_079160.
* 4-Trimethylammoniobutanal => 4-Trimethylammoniobutanoate. 4-Trimethylammoniobutanal + NAD+ + H2O <=> 4-Trimethylammoniobutanoate + NADH + H+ (R03283, EC 1.2.1.3). Catalysed by aldehyde dehydrogenase (NAD+): Psuf_004050, Psuf_023670, Psuf_025850.
